Organism: Sphingobacterium lactis DSM 22361, genome GCF_011046555.1 (Bacteroidota); 21 of 21 orthologous groups of one pathway present.

- RpsA, Ribosomal protein S1 (COG0539): G6N79_RS07350 (WP_103907022.1, 644 aa)
- RpsB, Ribosomal protein S2 (COG0052): G6N79_RS17440 (WP_103905880.1, 268 aa)
- RpsC, Ribosomal protein S3 (COG0092): G6N79_RS05860 (WP_103906744.1, 260 aa)
- RpsD, Ribosomal protein S4 or related protein (COG0522): G6N79_RS05960 (WP_103906756.1, 202 aa)
- RpsE, Ribosomal protein S5 (COG0098): G6N79_RS05915 (WP_093100392.1, 172 aa)
- RpsF, Ribosomal protein S6 (COG0360): G6N79_RS12555 (WP_103906216.1, 122 aa)
- RpsG, Ribosomal protein S7 (COG0049): G6N79_RS15875 (WP_094258280.1, 155 aa)
- RpsH, Ribosomal protein S8 (COG0096): G6N79_RS05900 (WP_099365470.1, 132 aa)
- RpsI, Ribosomal protein S9 (COG0103): G6N79_RS17435 (WP_103905879.1, 128 aa)
- RpsJ, Ribosomal protein S10 (COG0051): G6N79_RS15885 (WP_013667229.1, 101 aa)
- RpsK, Ribosomal protein S11 (COG0100): G6N79_RS05955 (WP_103906755.1, 129 aa)
- RpsL, Ribosomal protein S12 (COG0048): G6N79_RS15870 (WP_103907777.1, 135 aa)
- RpsM, Ribosomal protein S13 (COG0099): G6N79_RS05950 (WP_103906754.1, 125 aa)
- RpsN, Ribosomal protein S14 (COG0199): G6N79_RS05895 (WP_103906748.1, 89 aa)
- RpsO, Ribosomal protein S15P/S13E (COG0184): G6N79_RS01800 (WP_103904899.1, 92 aa)
- RpsP, Ribosomal protein S16 (COG0228): G6N79_RS05270 (WP_103905412.1, 178 aa)
- RpsQ, Ribosomal protein S17 (COG0186): G6N79_RS05875 (WP_099370336.1, 84 aa)
- RpsR, Ribosomal protein S18 (COG0238): G6N79_RS12560 (WP_103906215.1, 87 aa)
- RpsS, Ribosomal protein S19 (COG0185): G6N79_RS05850 (WP_002997495.1, 88 aa)
- RpsT, Ribosomal protein S20 (COG0268): G6N79_RS06975 (WP_093098462.1, 84 aa)
- RpsU, Ribosomal protein S21 (COG0828): G6N79_RS13410 (WP_103905387.1, 63 aa)

Pathway or system: Ribosome 30S subunit.
